Carbon fixation pathways in prokaryotes - Myroides albus
KEGG pathway mals00720
Organism: Myroides albus (Prokaryotes > Bacteria > Bacteroidota > Myroides)
Genes are placed on KEGG's reference pathway by orthology. The organism may not use every step.
Class: Metabolism > Energy metabolism

Reactions
Acetyl-CoA => Malonyl-CoA. ATP + Acetyl-CoA + HCO3- <=> ADP + Orthophosphate + Malonyl-CoA (R00742, EC 6.4.1.2). Catalysed by acetyl-CoA carboxylase, biotin carboxylase subunit: accC (NWE55_06390), accC (NWE55_08230); acetyl-CoA carboxylase carboxyl transferase subunit alpha: NWE55_03125; acetyl-CoA carboxylase carboxyl transferase subunit beta: accD (NWE55_10135); acetyl-CoA carboxylase biotin carboxyl carrier protein: accB (NWE55_06385).
(S)-Methylmalonyl-CoA => (R)-Methylmalonyl-CoA. (R)-Methylmalonyl-CoA <=> (S)-Methylmalonyl-CoA (R02765, EC 5.1.99.1). Catalysed by methylmalonyl-CoA/ethylmalonyl-CoA epimerase: mce (NWE55_09305).
(R)-Methylmalonyl-CoA <=> Succinyl-CoA (R00833, EC 5.4.99.2). Catalysed by methylmalonyl-CoA mutase: scpA (NWE55_10655), NWE55_10660.
Succinate <=> Fumarate. Quinone + Succinate <=> Hydroquinone + Fumarate (R02164, EC 1.3.5.1). Catalysed by succinate dehydrogenase flavoprotein subunit: NWE55_01170, NWE55_08115; succinate dehydrogenase iron-sulfur subunit: NWE55_01165, NWE55_08120; succinate dehydrogenase cytochrome b subunit: NWE55_08110.
Fumarate <=> (S)-Malate. (S)-Malate <=> Fumarate + H2O (R01082, EC 4.2.1.2). Catalysed by fumarate hydratase, class I: NWE55_08335; fumarate hydratase, class II: fumC (NWE55_02940).
Acetoacetyl-CoA => Acetyl-CoA. 2 Acetyl-CoA <=> CoA + Acetoacetyl-CoA (R00238, EC 2.3.1.9). Catalysed by acetyl-CoA C-acetyltransferase: NWE55_03025.
Oxaloacetate => (S)-Malate. (S)-Malate + NAD+ <=> Oxaloacetate + NADH + H+ (R00342, EC 1.1.1.37). Catalysed by malate dehydrogenase: mdh (NWE55_15045).
Succinate => Succinyl-CoA. ATP + Succinate + CoA <=> ADP + Orthophosphate + Succinyl-CoA (R00405, EC 6.2.1.5). Catalysed by succinyl-CoA synthetase alpha subunit: sucD (NWE55_00265); succinyl-CoA synthetase beta subunit: sucC (NWE55_16325).
2-Oxoglutarate => Isocitrate. Isocitrate + NADP+ <=> 2-Oxoglutarate + CO2 + NADPH + H+ (R00267, EC 1.1.1.42). Catalysed by isocitrate dehydrogenase: NWE55_03555.
Isocitrate => cis-Aconitate. Isocitrate <=> cis-Aconitate + H2O (R01900, EC 4.2.1.3). Catalysed by aconitate hydratase 2 / 2-methylisocitrate dehydratase: NWE55_12180; aconitate hydratase A / 2-methylisocitrate dehydratase: acnA (NWE55_06215), NWE55_12190.
cis-Aconitate => Citrate. Citrate <=> cis-Aconitate + H2O (R01325, EC 4.2.1.3). Catalysed by aconitate hydratase 2 / 2-methylisocitrate dehydratase: NWE55_12180; aconitate hydratase A / 2-methylisocitrate dehydratase: acnA, NWE55_12190.
Formate + Tetrahydrofolate => 10-Formyltetrahydrofolate. Tetrahydrofolate + Formate + ATP <=> ADP + Orthophosphate + 10-Formyltetrahydrofolate (R00943, EC 6.3.4.3). Catalysed by formate--tetrahydrofolate ligase: NWE55_03360.
10-Formyltetrahydrofolate => 5,10-Methenyltetrahydrofolate. 5,10-Methenyltetrahydrofolate + H2O <=> 10-Formyltetrahydrofolate + H+ (R01655, EC 3.5.4.9). Catalysed by methylenetetrahydrofolate dehydrogenase (NADP+) / methenyltetrahydrofolate cyclohydrolase: NWE55_11825.
5,10-Methenyltetrahydrofolate => 5,10-Methylenetetrahydrofolate. 5,10-Methylenetetrahydrofolate + NADP+ <=> 5,10-Methenyltetrahydrofolate + NADPH (R01220, EC 1.5.1.5). Catalysed by methylenetetrahydrofolate dehydrogenase (NADP+) / methenyltetrahydrofolate cyclohydrolase: NWE55_11825.
5,10-Methylenetetrahydrofolate => 5-Methyltetrahydrofolate. 5-Methyltetrahydrofolate + NAD+ <=> 5,10-Methylenetetrahydrofolate + NADH + H+ (R07168, EC 1.5.1.54). Catalysed by methylenetetrahydrofolate reductase (NADH): metF (NWE55_06020).
Acetate => Acetyl-CoA. ATP + Acetate + CoA <=> AMP + Diphosphate + Acetyl-CoA (R00235, EC 6.2.1.1). Catalysed by acetyl-CoA synthetase: acs (NWE55_15320).
